Tetrahydrofolate interconversion in Streptococcus equinus ATCC 700338

Class: One-carbon metabolism. Proteins placed by automatic annotation (unreviewed entries).

Member: glycine hydroxymethyltransferase (EC 2.1.2.1). Genes: glyA (HMPREF9319_0894, E0PDH1)
  (6R)-5,10-methylene-5,6,7,8-tetrahydrofolate + glycine + H2O = (6S)-5,6,7,8-tetrahydrofolate + L-serine [RHEA:15481]
Member: formate--tetrahydrofolate ligase (EC 6.3.4.3). Genes: fhs (HMPREF9319_0984, E0PDR1)
  (6S)-5,6,7,8-tetrahydrofolate + formate + ATP = (6R)-10-formyltetrahydrofolate + ADP + phosphate [RHEA:20221]
Member: methylenetetrahydrofolate dehydrogenase (NADP(+)) (EC 1.5.1.5); methenyltetrahydrofolate cyclohydrolase (EC 3.5.4.9). Genes: folD (HMPREF9319_0476, E0PCA3)
  (6R)-5,10-methylene-5,6,7,8-tetrahydrofolate + NADP(+) = (6R)-5,10-methenyltetrahydrofolate + NADPH [RHEA:22812]
  (6R)-5,10-methenyltetrahydrofolate + H2O = (6R)-10-formyltetrahydrofolate + H(+) [RHEA:23700]
Other members. Genes: HMPREF9319_1213 (E0PEE0)
